DTDP-L-rhamnose biosynthesis in Coxiella burnetii RSA 493

Class: Carbohydrate biosynthesis. Proteins placed by automatic annotation (unreviewed entries).

Member: dTDP-4-dehydrorhamnose 3,5-epimerase (EC 5.1.3.13). Genes: rfbC (CBU_1838, Q83AP3)
  dTDP-4-dehydro-6-deoxy-alpha-D-glucose = dTDP-4-dehydro-beta-L-rhamnose [RHEA:16969]
